Phospholipid metabolism in Segetibacter aerophilus

Class: Lipid metabolism. Proteins placed by automatic annotation (unreviewed entries).

Member: acyl phosphate:glycerol-3-phosphate acyltransferase (EC 2.3.1.275). Genes: plsY (SAE01_38640, A0A512BHA6)
  an acyl phosphate + sn-glycerol 3-phosphate = a 1-acyl-sn-glycero-3-phosphate + phosphate [RHEA:34075]
Member: phosphate acyltransferase (EC 2.3.1.274). Genes: plsX (SAE01_13820, A0A512BA98)
  a fatty acyl-[ACP] + phosphate = an acyl phosphate + holo-[ACP] [RHEA:42292]
